Peptidyl-diphthamide biosynthesis in Moelleriella libera RCEF 2490

Class: Protein modification. Proteins placed by automatic annotation (unreviewed entries).

Member: 2-(3-amino-3-carboxypropyl)histidine synthase (EC 2.5.1.108). Genes: AAL_06623 (A0A167YIH5)
  L-histidyl-[translation elongation factor 2] + S-adenosyl-L-methionine = 2-[(3S)-amino-3-carboxypropyl]-L-histidyl-[translation elongation factor 2] + S-methyl-5'-thioadenosine + H(+) [RHEA:36783]
Member: diphthine methyl ester synthase (EC 2.1.1.314). Genes: AAL_01702 (A0A166UDD2)
  2-[(3S)-amino-3-carboxypropyl]-L-histidyl-[translation elongation factor 2] + 4 S-adenosyl-L-methionine = diphthine methyl ester-[translation elongation factor 2] + 4 S-adenosyl-L-homocysteine + 3 H(+) [RHEA:42652]
Member. Genes: AAL_03037 (A0A168E840)
  2 [3Fe-4S](0)-[protein] + 2 Fe(2+)-[Dph3] + NADH = 2 [4Fe-4S](1+)-[protein] + 2 [Dph3] + NAD(+) + H(+) [RHEA:71239]
  [3Fe-4S](1+)-[protein] + Fe(2+)-[Dph3] = [3Fe-4S](0)-[protein] + Fe(3+)-[Dph3] [RHEA:71235]
Other members. Genes: AAL_01208 (A0A166VJY5), AAL_03853 (A0A168CHV7)
